CTP biosynthesis via salvage pathway in Corynespora cassiicola Philippines

Class: Pyrimidine metabolism. Proteins placed by automatic annotation (unreviewed entries).

Sub-pathway: CTP from cytidine
Step 1 of 3: uridine/cytidine kinase (EC 2.7.1.48). Genes: BS50DRAFT_603976 (A0A2T2N8X4)
  cytidine + ATP = CMP + ADP + H(+) [RHEA:24674]
  uridine + ATP = UMP + ADP + H(+) [RHEA:16825]
